Pathway: Pyrimidine metabolism - Pseudohalocynthiibacter aestuariivivens
KEGG pathway paed00240
Organism: Pseudohalocynthiibacter aestuariivivens (Prokaryotes > Bacteria > Alphaproteobacteria > Pseudohalocynthiibacter)
Derived from the reference map by orthology, which does not show that the pathway is active here.
Class: Metabolism > Nucleotide metabolism

Pyrimidine degradation, uracil => beta-alanine, thymine => 3-aminoisobutanoate (module M00046, complete in this genome):
Step 1: Uracil <=> 5,6-Dihydrouracil. 5,6-Dihydrouracil + NAD+ <=> Uracil + NADH + H+ (R00977, EC 1.3.1.1). Catalysed by dihydropyrimidine dehydrogenase (NAD+) subunit PreT: G5B38_16075; dihydropyrimidine dehydrogenase (NAD+) subunit PreA: preA (G5B38_16070).
Step 2: 5,6-Dihydrouracil <=> 3-Ureidopropionate. 5,6-Dihydrouracil + H2O <=> 3-Ureidopropionate (R02269, EC 3.5.2.2). Catalysed by dihydropyrimidinase: hydA (G5B38_16055).
Step 3: 3-Ureidopropionate => beta-Alanine. 3-Ureidopropionate + H2O <=> beta-Alanine + CO2 + Ammonia (R00905, EC 3.5.1.6). Catalysed by beta-ureidopropionase / N-carbamoyl-L-amino-acid hydrolase: G5B38_02400, G5B38_07030, G5B38_16060.
Step 4: New starting compound: Thymine <=> (R)-5,6-Dihydrothymine. (R)-5,6-Dihydrothymine + NAD+ <=> Thymine + NADH + H+ (R11026, EC 1.3.1.1). Catalysed by dihydropyrimidine dehydrogenase (NAD+) subunit PreT: G5B38_16075; dihydropyrimidine dehydrogenase (NAD+) subunit PreA: preA.
Step 5: (R)-5,6-Dihydrothymine <=> (R)-3-Ureidoisobutyrate. (R)-5,6-Dihydrothymine + H2O <=> (R)-3-Ureidoisobutyrate (R03055, EC 3.5.2.2). Catalysed by dihydropyrimidinase: hydA.
Step 6: (R)-3-Ureidoisobutyrate => (R)-3-Amino-2-methylpropanoate. (R)-3-Ureidoisobutyrate + H2O <=> (R)-3-Amino-2-methylpropanoate + CO2 + Ammonia (R04666, EC 3.5.1.6). Catalysed by beta-ureidopropionase / N-carbamoyl-L-amino-acid hydrolase: G5B38_02400, G5B38_07030, G5B38_16060.

Pyrimidine ribonucleotide biosynthesis, UMP => UDP/UTP,CDP/CTP (module M00052, complete in this genome):
Step 1: UMP <=> UDP. ATP + UMP <=> ADP + UDP (R00158, EC 2.7.4.22). Catalysed by uridylate kinase: G5B38_01770.
Step 2: UDP <=> UTP. ATP + UDP <=> ADP + UTP (R00156, EC 2.7.4.6). Catalysed by nucleoside-diphosphate kinase: ndk (G5B38_01645).
Step 3: UTP => CTP. ATP + UTP + Ammonia <=> ADP + Orthophosphate + CTP (R00571, EC 6.3.4.2). Catalysed by CTP synthase: G5B38_17865. Alternatively: ATP + UTP + L-Glutamine + H2O <=> ADP + Orthophosphate + CTP + L-Glutamate (R00573, EC 6.3.4.2). Catalysed by CTP synthase: G5B38_17865.
Step 4: CTP <=> CDP. ATP + CDP <=> ADP + CTP (R00570, EC 2.7.4.6). Catalysed by nucleoside-diphosphate kinase: ndk.

De novo pyrimidine biosynthesis, glutamine (+ PRPP) => UMP (module M00051, partly present):
Step 1: L-Glutamine => Carbamoyl phosphate. 2 ATP + L-Glutamine + HCO3- + H2O <=> 2 ADP + Orthophosphate + L-Glutamate + Carbamoyl phosphate (R00575, EC 6.3.5.5). Catalysed by carbamoyl-phosphate synthase large subunit: carB (G5B38_16865); carbamoyl-phosphate synthase small subunit: carA (G5B38_14175).
Step 2: Carbamoyl phosphate => N-Carbamoyl-L-aspartate. Carbamoyl phosphate + L-Aspartate <=> Orthophosphate + N-Carbamoyl-L-aspartate (R01397, EC 2.1.3.2). Catalysed by aspartate carbamoyltransferase catalytic subunit: G5B38_13235.
Step 3: N-Carbamoyl-L-aspartate <=> (S)-Dihydroorotate. (S)-Dihydroorotate + H2O <=> N-Carbamoyl-L-aspartate (R01993, EC 3.5.2.3). Catalysed by dihydroorotase: pyrC (G5B38_02780), G5B38_13215.
Step 4: (S)-Dihydroorotate <=> Orotate. (S)-Dihydroorotate + Quinone <=> Orotate + Hydroquinone (R01868, EC 1.3.5.2). Catalysed by dihydroorotate dehydrogenase: G5B38_05990.
Step 5: Orotate + 5-Phospho-alpha-D-ribose 1-diphosphate <=> Orotidine 5'-phosphate. Orotidine 5'-phosphate + Diphosphate <=> Orotate + 5-Phospho-alpha-D-ribose 1-diphosphate (R01870, EC 2.4.2.10). Catalysed by orotate phosphoribosyltransferase: G5B38_02785.
Step 6: Orotidine 5'-phosphate => UMP. Orotidine 5'-phosphate <=> UMP + CO2 (R00965, EC 4.1.1.23). Catalysed by orotidine-5'-phosphate decarboxylase: pyrF (G5B38_11045).

Pyrimidine deoxyribonucleotide biosynthesis, UDP => dTTP (module M00938, partly present):
Step 1: UDP => dUDP. dUDP + Thioredoxin disulfide + H2O <=> Thioredoxin + UDP (R02018, EC 1.17.4.1). Catalysed by ribonucleoside-diphosphate reductase alpha chain: G5B38_00850, G5B38_04795.
Step 2: dUDP <=> dUTP. ATP + dUDP <=> ADP + dUTP (R02331, EC 2.7.4.6). Catalysed by nucleoside-diphosphate kinase: ndk.
Step 3: dUTP => dUMP. dUTP + H2O <=> dUMP + Diphosphate (R02100, EC 3.6.1.23). Catalysed by dUTP diphosphatase: dut (G5B38_13300).
Step 4: dUMP => dTMP. dUMP + 5,10-Methylenetetrahydrofolate <=> Dihydrofolate + dTMP (R02101, EC 2.1.1.45). Catalysed by thymidylate synthase: G5B38_06175.
Step 5: dTMP => dTDP. ATP + dTMP <=> ADP + dTDP (R02094, EC 2.7.4.9). Catalysed by dTMP kinase: G5B38_04615.
Step 6: dTDP <=> dTTP. ATP + dTDP <=> ADP + dTTP (R02093, EC 2.7.4.6). Catalysed by nucleoside-diphosphate kinase: ndk.

Deoxyribonucleotide biosynthesis, ADP/GDP/CDP/UDP => dATP/dGTP/dCTP/dUTP (module M00053, partly present):
Step 1: ADP => dADP. dADP + Thioredoxin disulfide + H2O <=> Thioredoxin + ADP (R02017, EC 1.17.4.1). Catalysed by ribonucleoside-diphosphate reductase alpha chain: G5B38_00850, G5B38_04795.
Step 2: dADP => dATP. ATP + dADP <=> ADP + dATP (R01137, EC 2.7.4.6). Catalysed by nucleoside-diphosphate kinase: ndk.
Step 3: New starting compound: GDP => dGDP. dGDP + Thioredoxin disulfide + H2O <=> GDP + Thioredoxin (R02019, EC 1.17.4.1). Catalysed by ribonucleoside-diphosphate reductase alpha chain: G5B38_00850, G5B38_04795.
Step 4: dGDP => dGTP. ATP + dGDP <=> ADP + dGTP (R01857, EC 2.7.4.6). Catalysed by nucleoside-diphosphate kinase: ndk.
Step 5: New starting compound: CDP => dCDP. dCDP + Thioredoxin disulfide + H2O <=> Thioredoxin + CDP (R02024, EC 1.17.4.1). Catalysed by ribonucleoside-diphosphate reductase alpha chain: G5B38_00850, G5B38_04795.
Step 6: dCDP <=> dCTP. ATP + dCDP <=> ADP + dCTP (R02326, EC 2.7.4.6). Catalysed by nucleoside-diphosphate kinase: ndk.
Step 7: New starting compound: UDP => dUDP. Reaction R02018 (G5B38_00850, G5B38_04795), as in step 1 of module M00938.
Step 8: dUDP <=> dUTP. Reaction R02331 (ndk), as in step 2 of module M00938.

Further reactions:
- Uracil => (Z)-3-Ureidoacrylate peracid. Uracil + Reduced FMN + Oxygen <=> (Z)-3-Ureidoacrylate peracid + FMN (R09936, EC 1.14.99.46). Catalysed by flavin reductase: G5B38_10940.
- Uracil => UMP. UMP + Diphosphate <=> Uracil + 5-Phospho-alpha-D-ribose 1-diphosphate (R00966, EC 2.4.2.9). Catalysed by uracil phosphoribosyltransferase: upp (G5B38_06105).
- UMP => Uridine. UMP + H2O <=> Uridine + Orthophosphate (R00963, EC 3.1.3.5). Catalysed by 5'/3'-nucleotidase: surE (G5B38_02845); 5'-nucleotidase / UDP-sugar diphosphatase: G5B38_05980.
- Uracil <=> Pseudouridine 5'-phosphate. Uracil + D-Ribose 5-phosphate <=> Pseudouridine 5'-phosphate + H2O (R01055, EC 4.2.1.70). Catalysed by pseudouridylate synthase: G5B38_02250.
- dUMP => dUDP. ATP + dUMP <=> ADP + dUDP (R02098, EC 2.7.4.9). Catalysed by dTMP kinase: G5B38_04615.
- dUMP => Deoxyuridine. dUMP + H2O <=> Deoxyuridine + Orthophosphate (R02102, EC 3.1.3.5, 3.1.3.89). Catalysed by 5'/3'-nucleotidase: surE; 5'-nucleotidase: G5B38_11965; 5'-nucleotidase / UDP-sugar diphosphatase: G5B38_05980.
- Deoxyuridine => dUMP. ATP + Deoxyuridine <=> ADP + dUMP (R02099, EC 2.7.1.21). Catalysed by thymidine kinase: G5B38_10300.
- Deoxyuridine <=> Uracil. Deoxyuridine + Orthophosphate <=> Uracil + 2-Deoxy-D-ribose 1-phosphate (R02484, EC 2.4.2.4). Catalysed by thymidine phosphorylase: G5B38_06115.
- dTMP => Thymidine. dTMP + H2O <=> Thymidine + Orthophosphate (R01569, EC 3.1.3.5, 3.1.3.89). Catalysed by 5'/3'-nucleotidase: surE; 5'-nucleotidase: G5B38_11965; 5'-nucleotidase / UDP-sugar diphosphatase: G5B38_05980.
- Thymidine => dTMP. ATP + Thymidine <=> ADP + dTMP (R01567, EC 2.7.1.21). Catalysed by thymidine kinase: G5B38_10300.
- Thymidine <=> Thymine + 2-Deoxy-D-ribose 1-phosphate. Thymidine + Orthophosphate <=> Thymine + 2-Deoxy-D-ribose 1-phosphate (R01570, EC 2.4.2.4). Catalysed by thymidine phosphorylase: G5B38_06115.
- dTTP => dTMP. dTTP + H2O <=> dTMP + Diphosphate (R11323, EC 3.6.1.9, 3.6.1.-). Catalysed by nucleoside triphosphate diphosphatase: mazG (G5B38_00650); nucleoside triphosphate pyrophosphatase: maf (G5B38_05605), G5B38_11840.
- UTP => UMP. UTP + H2O <=> UMP + Diphosphate (R00662, EC 3.6.1.9, 3.6.1.-). Catalysed by nucleoside triphosphate diphosphatase: mazG; nucleoside triphosphate pyrophosphatase: maf, G5B38_11840.
- CTP => CMP. CTP + H2O <=> CMP + Diphosphate (R00515, EC 3.6.1.9, 3.6.1.-). Catalysed by nucleoside triphosphate diphosphatase: mazG; nucleoside triphosphate pyrophosphatase: maf, G5B38_11840.
- Cytosine => Uracil. Cytosine + H2O <=> Uracil + Ammonia (R00974, EC 3.5.4.1). Catalysed by cytosine/creatinine deaminase: G5B38_03315.
- CMP => Cytidine. CMP + H2O <=> Cytidine + Orthophosphate (R00511, EC 3.1.3.5). Catalysed by 5'/3'-nucleotidase: surE; 5'-nucleotidase / UDP-sugar diphosphatase: G5B38_05980.
- CMP <=> CDP. ATP + CMP <=> ADP + CDP (R00512, EC 2.7.4.25). Catalysed by CMP/dCMP kinase: G5B38_14055.
- dCMP => Deoxycytidine. dCMP + H2O <=> Deoxycytidine + Orthophosphate (R01664, EC 3.1.3.5, 3.1.3.89). Catalysed by 5'/3'-nucleotidase: surE; 5'-nucleotidase: G5B38_11965; 5'-nucleotidase / UDP-sugar diphosphatase: G5B38_05980.
- dCMP <=> dCDP. ATP + dCMP <=> ADP + dCDP (R01665, EC 2.7.4.25). Catalysed by CMP/dCMP kinase: G5B38_14055.
- 2'-Deoxy-5-hydroxymethylcytidine-5'-diphosphate => 2'-Deoxy-5-hydroxymethylcytidine-5'-triphosphate. 2'-Deoxy-5-hydroxymethylcytidine-5'-diphosphate + ATP <=> 2'-Deoxy-5-hydroxymethylcytidine-5'-triphosphate + ADP (R00139, EC 2.7.4.6). Catalysed by nucleoside-diphosphate kinase: ndk.
- Deoxycytidine => Deoxyuridine. Deoxycytidine + H2O <=> Deoxyuridine + Ammonia (R02485, EC 3.5.4.5). Catalysed by cytidine deaminase: G5B38_06120.
- dCTP => dUTP. dCTP + H2O <=> dUTP + Ammonia (R02325, EC 3.5.4.13). Catalysed by dCTP deaminase: G5B38_03780.
- Cytidine => Uridine. Cytidine + H2O <=> Uridine + Ammonia (R01878, EC 3.5.4.5). Catalysed by cytidine deaminase: G5B38_06120.
- 5-Methylcytosine => Thymine. 5-Methylcytosine + H2O <=> Thymine + Ammonia (R01411, EC 3.5.4.1). Catalysed by cytosine/creatinine deaminase: G5B38_03315.
- 2',3'-Cyclic UMP => 3'-UMP. 2',3'-Cyclic UMP + H2O <=> 3'-UMP (R03538, EC 3.1.4.16). Catalysed by 2',3'-cyclic-nucleotide 2'-phosphodiesterase / 3'-nucleotidase: G5B38_15740; 2',3'-cyclic-nucleotide 2'-phosphodiesterase: G5B38_04255.
- 3'-UMP => Uridine. 3'-UMP + H2O <=> Uridine + Orthophosphate (R01877, EC 3.1.3.6). Catalysed by 2',3'-cyclic-nucleotide 2'-phosphodiesterase / 3'-nucleotidase: G5B38_15740; 5'/3'-nucleotidase: surE.
- 2',3'-Cyclic CMP => 3'-CMP. 2',3'-Cyclic CMP + H2O <=> 3'-CMP (R03929, EC 3.1.4.16). Catalysed by 2',3'-cyclic-nucleotide 2'-phosphodiesterase / 3'-nucleotidase: G5B38_15740; 2',3'-cyclic-nucleotide 2'-phosphodiesterase: G5B38_04255.
- 3'-CMP => Cytidine. 3'-CMP + H2O <=> Cytidine + Orthophosphate (R02370, EC 3.1.3.6). Catalysed by 2',3'-cyclic-nucleotide 2'-phosphodiesterase / 3'-nucleotidase: G5B38_15740; 5'/3'-nucleotidase: surE.

Modules complete in this genome:
- Pyrimidine degradation, uracil => beta-alanine, thymine => 3-aminoisobutanoate (M00046)
- Pyrimidine ribonucleotide biosynthesis, UMP => UDP/UTP,CDP/CTP (M00052)
